Pyrimidine salvage in Polyangium aurulentum SDU3-1

Genome GCF_005144635.2 (Myxococcota); 8 of 11 orthologous groups present.

- Cdd, Cytidine deaminase (COG0295; EC 3.5.4.5): E8A73_RS47570 (WP_206080796.1, 150 aa)
- SsnA, Cytosine deaminase (COG0402; EC 3.5.4.1): E8A73_RS00715 (WP_136926135.1, 372 aa), E8A73_RS04065 (WP_169508051.1, 911 aa), E8A73_RS05195 (WP_206080717.1, 455 aa), E8A73_RS16890 (WP_169507968.1, 572 aa), E8A73_RS25890 (WP_136924152.1, 419 aa)
- Upp, Uracil phosphoribosyltransferase (COG0035; EC 2.4.2.9): E8A73_RS26925 (WP_136926481.1, 271 aa)
- PyrR, Uracil phosphoribosyltransferase (COG2065; EC 2.4.2.9): E8A73_RS32790 (WP_275976923.1, 215 aa)
- Udk, Uridine kinase (COG0572; EC 2.7.1.48): E8A73_RS42275 (WP_136924590.1, 215 aa)
- DeoA, Thymidine phosphorylase (COG0213; EC 2.4.2.4): E8A73_RS26695 (WP_136924300.1, 436 aa)
- NrdA, Ribonucleotide reductase alpha subunit (COG0209; EC 1.17.4.1): E8A73_RS19330 (WP_136920029.1, 1106 aa)
- Tdk, Thymidine kinase (COG1435; EC 2.7.1.21): E8A73_RS14190 (WP_275976918.1, 190 aa)
Not found in this genome: NrdB (COG0208), Udp (COG2820), URH1 (COG1957)
